MapMan bin: Protein modification > phosphorylation > CAMK protein kinase superfamily > protein kinase (PEPRK)
Species: Ceratophyllum demersum
Database: MapMan bin assignment (PLAZA 5.0)
Identifier: 18.4.5.6
Parent bin: Protein modification > phosphorylation > CAMK protein kinase superfamily

Genes assigned to this bin (3):
- CDE10G0398
- CDE12G0969
- CDE10G0067
